AGORA2 Bifidobacterium pseudocatenulatum ERR2221142: Pyrimidine synthesis
Organism: Bifidobacterium pseudocatenulatum ERR2221142
12 reactions and 19 genes.

1. Carbamoyl-Phosphate Synthase (Glutamine-Hydrolysing), EC 6.3.5.5
   2 ATP + L-glutamine + H2O + Bicarbonate => 2 ADP + Carbamoyl phosphate + L-glutamate + 2 H+ + phosphate  (cytosol)
   Genes: ERR2221142.contigs.RAST.CDS.1712 and ERR2221142.contigs.RAST.CDS.1711

2. aspartate carbamoyltransferase, EC 2.1.3.2
   L-aspartate + Carbamoyl phosphate => N-Carbamoyl-L-aspartate + H+ + phosphate  (cytosol)
   Genes: ERR2221142.contigs.RAST.CDS.996 or ERR2221142.contigs.RAST.CDS.995

3. Dihydroorotase, EC 3.5.2.3
   (S)-dihydroorotate + H2O <=> N-Carbamoyl-L-aspartate + H+  (cytosol)
   Genes: ERR2221142.contigs.RAST.CDS.994

4. CTP Synthase (Glutamine), EC 6.3.4.2
   ATP + L-glutamine + H2O + UTP => ADP + CTP + L-glutamate + 2 H+ + phosphate  (cytosol)
   Genes: ERR2221142.contigs.RAST.CDS.1054

5. dihydoorotic acid dehydrogenase (quinone8), EC 1.3.5.2
   (S)-dihydroorotate + Ubiquinone-8 => Orotate + Ubiquinol-8  (cytosol)
   Genes: (ERR2221142.contigs.RAST.CDS.992 and ERR2221142.contigs.RAST.CDS.991) or (ERR2221142.contigs.RAST.CDS.1329 or ERR2221142.contigs.RAST.CDS.429)

6. Orotidine-5-phosphate pyrophosphate phosphoribosyltransferase, EC 2.4.2.10
   Orotate + 5-Phospho-alpha-D-ribose 1-diphosphate => Orotidine 5-phosphate + Diphosphate  (cytosol)
   Genes: ERR2221142.contigs.RAST.CDS.990

7. Orotidine-5-Phosphate Decarboxylase, EC 4.1.1.23
   H+ + Orotidine 5-phosphate => CO2 + UMP  (cytosol)
   Genes: ERR2221142.contigs.RAST.CDS.993 or ERR2221142.contigs.RAST.CDS.1713

8. dihydroorotic acid (menaquinone-8), EC 1.3.5.2
   (S)-dihydroorotate + Menaquinone 8 => Menaquinol 8 + Orotate  (cytosol)
   Genes: (ERR2221142.contigs.RAST.CDS.991 and ERR2221142.contigs.RAST.CDS.992) or (ERR2221142.contigs.RAST.CDS.1329 or ERR2221142.contigs.RAST.CDS.429)

9. Uridine Kinase (ATP:Uridine), EC 2.7.1.213, 2.7.1.48
   ATP + Uridine => ADP + H+ + UMP  (cytosol)
   Genes: ERR2221142.contigs.RAST.CDS.1807

10. uridine kinase (GTP:Uridine), EC 2.7.1.48
   GTP + Uridine => GDP + H+ + UMP  (cytosol)
   Genes: ERR2221142.contigs.RAST.CDS.1807

11. uridine kinase (ITP:Uridine), EC 2.7.1.48
   ITP(3-) + Uridine => H+ + IDP(3-) + UMP  (cytosol)
   Genes: ERR2221142.contigs.RAST.CDS.1807

12. yUMP synthetase, EC 4.2.1.70
   alpha-D-Ribose 5-phosphate + uracil <=> H2O + Pseudouridine 5-phosphate  (cytosol)
   Genes: (ERR2221142.contigs.RAST.CDS.1513 and ERR2221142.contigs.RAST.CDS.1508) or unknown genes and ERR2221142.contigs.RAST.CDS.565 and unknown gene and ERR2221142.contigs.RAST.CDS.1638 and ERR2221142.contigs.RAST.CDS.890)

Genes: ERR2221142.contigs.RAST.CDS.996, ERR2221142.contigs.RAST.CDS.995, ERR2221142.contigs.RAST.CDS.1712, ERR2221142.contigs.RAST.CDS.1711, ERR2221142.contigs.RAST.CDS.1054, ERR2221142.contigs.RAST.CDS.992, ERR2221142.contigs.RAST.CDS.991, ERR2221142.contigs.RAST.CDS.1329, ERR2221142.contigs.RAST.CDS.429, ERR2221142.contigs.RAST.CDS.994, ERR2221142.contigs.RAST.CDS.993, ERR2221142.contigs.RAST.CDS.1713, ERR2221142.contigs.RAST.CDS.990, ERR2221142.contigs.RAST.CDS.1807, ERR2221142.contigs.RAST.CDS.1513, ERR2221142.contigs.RAST.CDS.1508, ERR2221142.contigs.RAST.CDS.565, ERR2221142.contigs.RAST.CDS.1638, ERR2221142.contigs.RAST.CDS.890